Chondroitin sulfate biosynthesis in Diacronema lutheri

Class: Glycan metabolism. Proteins placed by automatic annotation (unreviewed entries).

Member: protein xylosyltransferase (EC 2.4.2.26). Genes: KFE25_014285 (A0A8J5XBC9), KFE25_009946 (A0A8J5XHV6), KFE25_005337 (A0A8J5XPF0)
  L-seryl-[protein] + UDP-alpha-D-xylose = 3-O-(beta-D-xylosyl)-L-seryl-[protein] + UDP + H(+) [RHEA:50192]
